Coenzyme metabolism > biotin biosynthesis
Arabidopsis thaliana, MapMan bin assignment (PLAZA 5.0)

Identifier: 7.6
Parent bin: Coenzyme metabolism
Child terms with annotated genes: Coenzyme metabolism > biotin biosynthesis > 7-keto-8-aminopelargonic acid (KAPA) synthase (1); Coenzyme metabolism > biotin biosynthesis > bifunctional diaminopelargonic acid (DAPA) aminotransferase and dethiobiotin synthetase (1); Coenzyme metabolism > biotin biosynthesis > biotin synthase (1); Coenzyme metabolism > biotin biosynthesis > biotin:protein ligase (2)

Coenzyme metabolism > biotin biosynthesis > 7-keto-8-aminopelargonic acid (KAPA) synthase (1):
- BIOF (biotin F)

Coenzyme metabolism > biotin biosynthesis > bifunctional diaminopelargonic acid (DAPA) aminotransferase and dethiobiotin synthetase (1):
BIO1

Coenzyme metabolism > biotin biosynthesis > biotin synthase (1):
BIO2

Coenzyme metabolism > biotin biosynthesis > biotin:protein ligase (2):
HCS1, HCS2
